Selenocysteinyl-tRNA(Sec) biosynthesis in Methyloceanibacter caenitepidi

Class: Aminoacyl-tRNA biosynthesis. Proteins placed by automatic annotation (unreviewed entries).

Sub-pathway: L-seryl-tRNA(Sec) from L-serine and tRNA(Sec)
Step 1 of 1: serine--tRNA ligase (EC 6.1.1.11). Genes: serS (GL4_1829, A0A0A8K3A2)
  tRNA(Sec) + L-serine + ATP = L-seryl-tRNA(Sec) + AMP + diphosphate + H(+) [RHEA:42580]
  tRNA(Ser) + L-serine + ATP = L-seryl-tRNA(Ser) + AMP + diphosphate + H(+) [RHEA:12292]
